Acetyl-CoA biosynthesis in Rarobacter incanus

Class: Metabolic intermediate biosynthesis. Proteins placed by automatic annotation (unreviewed entries).

Sub-pathway: acetyl-CoA from acetate
Step 1 of 2: acetate kinase (EC 2.7.2.1). Genes: ackA (FB389_1833, A0A542SR99)
  acetate + ATP = acetyl phosphate + ADP [RHEA:11352]
Step 2 of 2: phosphate acetyltransferase (EC 2.3.1.8). Genes: FB389_1834 (A0A542SR68)
  acetyl-CoA + phosphate = acetyl phosphate + CoA [RHEA:19521]
